Glycolysis in Desulfitobacterium dichloroeliminans LMG P-21439

Class: Carbohydrate degradation. Proteins placed by automatic annotation (unreviewed entries).

Sub-pathway: D-glyceraldehyde 3-phosphate and glycerone phosphate from D-glucose
Step 2 of 4: glucose-6-phosphate isomerase (EC 5.3.1.9). Genes: pgi (Desdi_2208, L0FAG4)
  alpha-D-glucose 6-phosphate = beta-D-fructose 6-phosphate [RHEA:11816]
Step 3 of 4: 6-phosphofructokinase (EC 2.7.1.11). Genes: pfkA (Desdi_2071, L0F6T1), pfkA (Desdi_1637, L0F906)
  beta-D-fructose 6-phosphate + ATP = beta-D-fructose 1,6-bisphosphate + ADP + H(+) [RHEA:16109]

Sub-pathway: D-glyceraldehyde 3-phosphate from glycerone phosphate
Step 1 of 1: triose-phosphate isomerase (EC 5.3.1.1). Genes: tpiA (Desdi_3369, L0FCM4)
  D-glyceraldehyde 3-phosphate = dihydroxyacetone phosphate [RHEA:18585]

Sub-pathway: pyruvate from D-glyceraldehyde 3-phosphate
Step 2 of 5: phosphoglycerate kinase (EC 2.7.2.3). Genes: pgk (Desdi_3370, L0FDM4)
  (2R)-3-phosphoglycerate + ATP = (2R)-3-phospho-glyceroyl phosphate + ADP [RHEA:14801]
Step 3 of 5: phosphoglycerate mutase (2,3-diphosphoglycerate-dependent) (EC 5.4.2.11); phosphoglycerate mutase (2,3-diphosphoglycerate-independent) (EC 5.4.2.12). Genes: gpmI (Desdi_3368, L0FAB6)
  (2R)-2-phosphoglycerate = (2R)-3-phosphoglycerate [RHEA:15901]
Step 4 of 5: phosphopyruvate hydratase (EC 4.2.1.11). Genes: eno (Desdi_3367, L0FCT0)
  (2R)-2-phosphoglycerate = phosphoenolpyruvate + H2O [RHEA:10164]
Step 5 of 5: pyruvate kinase (EC 2.7.1.40). Genes: Desdi_1884 (L0F8P6)
  pyruvate + ATP = phosphoenolpyruvate + ADP + H(+) [RHEA:18157]
